Coenzyme A biosynthesis in Paracoccus alcaliphilus

Class: Cofactor biosynthesis. Proteins placed by automatic annotation (unreviewed entries).

Sub-pathway: CoA from (R)-pantothenate
Step 1 of 5: pantothenate kinase (EC 2.7.1.33). Genes: coaX (SAMN04489859_101842, A0A1H8JR52)
  (R)-pantothenate + ATP = (R)-4'-phosphopantothenate + ADP + H(+) [RHEA:16373]
Step 3 of 5: phosphopantothenoylcysteine decarboxylase (EC 4.1.1.36); phosphopantothenate--cysteine ligase (CTP) (EC 6.3.2.5). Genes: coaBC (SAMN04489859_103236, A0A1H8LNI6)
  N-[(R)-4-phosphopantothenoyl]-L-cysteine + H(+) = (R)-4'-phosphopantetheine + CO2 [RHEA:16793]
  (R)-4'-phosphopantothenate + L-cysteine + CTP = N-[(R)-4-phosphopantothenoyl]-L-cysteine + CMP + diphosphate + H(+) [RHEA:19397]
Step 4 of 5: pantetheine-phosphate adenylyltransferase (EC 2.7.7.3). Genes: coaD (SAMN04489859_101816, A0A1H8JNU6)
  (R)-4'-phosphopantetheine + ATP + H(+) = 3'-dephospho-CoA + diphosphate [RHEA:19801]
Step 5 of 5: dephospho-CoA kinase (EC 2.7.1.24). Genes: coaE (SAMN04489859_100789, A0A1H8GQH5)
  3'-dephospho-CoA + ATP = ADP + CoA + H(+) [RHEA:18245]
